EMBL GEMs Bradyrhizobium erythrophlei GAS401: Lipopolysaccharide Biosynthesis / Recycling
Organism: Bradyrhizobium erythrophlei GAS401
44 reactions and 21 genes.
The model file names no subsystems; reactions are grouped by the subsystem or pathway that their identifiers have in BiGG, VMH, KEGG or MetaCyc, so a group may be only a fragment of its pathway.

reaction | equation | compartment | EC | gene rule | PMID
KDOPS: 3-deoxy -D-manno-octulosonic -acid 8-phosphate synthase | D-Arabinose 5-phosphate + H2O + Phosphoenolpyruvate -> 3-Deoxy-D-manno-octulosonate 8-phosphate + Phosphate | cytosol | 2.5.1.55 | WP_072824327.1 | -
KDOPP: 3-deoxy-manno-octulosonate-8-phosphatase | H2O + 3-Deoxy-D-manno-octulosonate 8-phosphate -> 3-Deoxy-D-manno-2-octulosonate + Phosphate | cytosol | 3.1.3.45 | - | -
KDOCT2: 3-deoxy-manno-octulosonate cytidylyltransferase | CTP + 3-Deoxy-D-manno-2-octulosonate -> CMP-3-deoxy-D-manno-octulosonate + Diphosphate | cytosol | 2.7.7.38 | WP_072817623.1 | -
MOAT: 3-deoxy-D-manno-octulosonic acid transferase | CMP-3-deoxy-D-manno-octulosonate + 2,3,2'3'-Tetrakis(beta-hydroxymyristoyl)-D-glucosaminyl-1,6-beta-D-glucosamine 1,4'-bisphosphate -> CMP + H+ + KDO-lipid IV(A) | cytosol | 2.4.99.12 | WP_072817204.1 | -
MOAT2: 3-deoxy-D-manno-octulosonic acid transferase | CMP-3-deoxy-D-manno-octulosonate + KDO-lipid IV(A) -> CMP + H+ + KDO(2)-lipid IV(A) | cytosol | 2.4.99.13 | WP_072817204.1 | -
EDTXS1: Endotoxin Synthesis (lauroyl transferase) | Dodecanoyl-ACP (n-C12:0ACP) + KDO(2)-lipid IV(A) -> Acyl carrier protein + KDO(2)-lipid IV(A) with laurate | cytosol | 2.3.1.241 | WP_072821225.1 | -
UAGAAT: UDP-N-acetylglucosamine acyltransferase | (R)-3-Hydroxytetradecanoyl-[acyl-carrier protein] + UDP-N-acetyl-D-glucosamine <-> Acyl carrier protein + UDP-3-O-(3-hydroxytetradecanoyl)-N-acetylglucosamine | cytosol | 2.3.1.129 | WP_072824250.1 or (WP_006610957.1 and WP_072824250.1) | -
UHGADA: UDP-3-O-acetylglucosamine deacetylase | H2O + UDP-3-O-(3-hydroxytetradecanoyl)-N-acetylglucosamine -> Acetate + UDP-3-O-(3-hydroxytetradecanoyl)-D-glucosamine | cytosol | 3.5.1.108 | WP_072820679.1 | -
U23GAAT: UDP-3-O-(3-hydroxymyristoyl)glucosamine acyltransferase | (R)-3-Hydroxytetradecanoyl-[acyl-carrier protein] + UDP-3-O-(3-hydroxytetradecanoyl)-D-glucosamine -> Acyl carrier protein + H+ + UDP-2,3-bis(3-hydroxytetradecanoyl)glucosamine | cytosol | 2.3.1.191 | WP_072822393.1 | -
LPADSS: Lipid A disaccaride synthase | 2,3-Bis(3-hydroxytetradecanoyl)-beta-D-glucosaminyl 1-phosphate + UDP-2,3-bis(3-hydroxytetradecanoyl)glucosamine -> H+ + Lipid A Disaccharide + UDP | cytosol | 2.4.1.182 | WP_072824254.1 | -
TDSK: Tetraacyldisaccharide 4'kinase | ATP + Lipid A Disaccharide -> ADP + H+ + 2,3,2'3'-Tetrakis(beta-hydroxymyristoyl)-D-glucosaminyl-1,6-beta-D-glucosamine 1,4'-bisphosphate | cytosol | 2.7.1.130 | WP_072817203.1 | -
USHD: UDP-sugar hydrolase | H2O + UDP-2,3-bis(3-hydroxytetradecanoyl)glucosamine -> 2 H+ + 2,3-Bis(3-hydroxytetradecanoyl)-beta-D-glucosaminyl 1-phosphate + UMP | cytosol | 3.6.1.54 | WP_083587769.1 | -
EDTXS2: Endotoxin Synthesis (myristoyl transferase) | KDO(2)-lipid IV(A) with laurate + Myristoyl-ACP (n-C14:0ACP) -> Acyl carrier protein + KDO(2)-lipid (A) | cytosol | 2.3.1.243 | - | -
HEPT1: Heptosyltransferase I (LPS core synthesis) | ADP-L-glycero-D-manno-heptose + KDO(2)-lipid (A) -> ADP + H+ + Heptosyl-kdo2-lipidA | cytosol | 2.4 | - | -
HEPT2: Heptosyltransferase II (LPS core synthesis) | ADP-L-glycero-D-manno-heptose + Heptosyl-kdo2-lipidA -> ADP + H+ + Heptosyl-heptosyl-kdo2-lipidA | cytosol | 2 | WP_072826428.1 | -
GLCTR4: Glucosyltransferase (LPS core synthesis) (glucosyl-(1->4Hep1)-heptosyl-(1->3)-heptosyl-(1->5)-kdo2-lipidA) | Heptosyl-heptosyl-kdo2-lipidA + UDPglucose -> H+ + UDP + Glucosyl-heptosyl-heptosyl-kdo2-lipidA | cytosol | - | - | -
HEPT5: Heptosyltransferase (LPS core synthesis) (heptosyl-(1->3Hep2)-glucosyl-(1->4Hep1)-heptosyl-(1->3)-heptosyl-(1->5)-kdo2-lipidA) | ADP-L-glycero-D-manno-heptose + Glucosyl-heptosyl-heptosyl-kdo2-lipidA -> ADP + H+ + Heptosyl-glucosyl-heptosyl-heptosyl-kdo2-lipidA | cytosol | - | - | -
GM1LIPAabcpp: Geobacter metallireucens modelified lipid A transport via ABC system (periplasm) | ATP [cytosol] + H2O [cytosol] + Heptosyl-glucosyl-heptosyl-heptosyl-kdo2-lipidA [cytosol] -> ADP [cytosol] + H+ [cytosol] + Phosphate [cytosol] + Heptosyl-glucosyl-heptosyl-heptosyl-kdo2-lipidA [periplasm] | several | - | WP_072817512.1 | -
LA4NTGM1pp: 4-amino-4-deoxy-L-arabinotransferase (LPS lipid A modification, periplasmic face of membrane)) | Undecaprenyl phosphate-4-amino-4-deoxy-L-arabinose + Heptosyl-glucosyl-heptosyl-heptosyl-kdo2-lipidA -> Undecaprenyl phosphate + 4-Amino-4-deoxy-L-arabinose modified core oligosaccharide lipid A (G. metallireducens, variant 1) | periplasm | - | WP_072826637.1 | -
GM1LIPAabctex: G. metallireducens core lipid A transport via ABC system (periplasm to extracellular) | ATP [cytosol] + H2O [cytosol] + 4-Amino-4-deoxy-L-arabinose modified core oligosaccharide lipid A (G. metallireducens, variant 1) [periplasm] -> ADP [cytosol] + H+ [cytosol] + Phosphate [cytosol] + 4-Amino-4-deoxy-L-arabinose modified core oligosaccharide lipid A (G. metallireducens, variant 1) [extracellular space] | several | - | - | -
UDCPPtppi: Undecaprenyl phosphate transport (cytoplasm to periplasm) | Undecaprenyl phosphate [periplasm] -> Undecaprenyl phosphate [cytosol] | several | - | - | -
HEPK1: LPS heptose kinase I (LPS core synthesis) | ATP + Heptosyl-heptosyl-kdo2-lipidA -> ADP + H+ + Phospho-heptosyl-heptosyl-kdo2-lipidA | cytosol | - | - | -
HEPT3: Heptosyltransferase III (LPS core synthesis) | ADP-L-glycero-D-manno-heptose + Phospho-heptosyl-heptosyl-kdo2-lipidA -> ADP + H+ + Heptosyl-phospho-heptosyl-heptosyl-kdo2-lipidA | cytosol | - | - | -
HEPK2: LPS heptose kinase II (LPS core synthesis) | ATP + Heptosyl-phospho-heptosyl-heptosyl-kdo2-lipidA -> ADP + H+ + Phospho-heptosyl-phospho-heptosyl-heptosyl-kdo2-lipidA | cytosol | - | - | -
MOAT3C: 3-deoxy-D-manno-octulosonic acid transferase III (LPS core biosynthesis) | CMP-3-deoxy-D-manno-octulosonate + Phospho-heptosyl-phospho-heptosyl-heptosyl-kdo2-lipidA -> CMP + H+ + Kdo-phospho-heptosyl-phospho-heptosyl-heptosyl-kdo2-lipidA | cytosol | - | - | -
RHAT1: Rhamnosyltransferase I (LPS core biosynthesis) | DTDP-L-rhamnose + Kdo-phospho-heptosyl-phospho-heptosyl-heptosyl-kdo2-lipidA -> DTDP + H+ + Inner core oligosaccharide lipid A (E coli) | cytosol | - | - | -
GLCTR1: Glucosyltransferase I (LPS core synthesis) | Inner core oligosaccharide lipid A (E coli) + UDPglucose -> Glucosyl-inner core oligosaccharide lipid A + H+ + UDP | cytosol | - | - | -
GALT1: Galactosyltransferase I (LPS core synthesis) | Glucosyl-inner core oligosaccharide lipid A + UDPglucose -> Galactosyl-glucosyl-inner core oligosaccharide lipid A + H+ + UDP | cytosol | - | - | -
GLCTR2: Glucosyltransferase II (LPS core synthesis) | Galactosyl-glucosyl-inner core oligosaccharide lipid A + UDPglucose -> Glucosyl-galactosyl-glucosyl-inner core oligosaccharide lipid A + H+ + UDP | cytosol | - | WP_072825655.1 | -
GLCTR3: Glucosyltransferase III (LPS core synthesis) | Glucosyl-galactosyl-glucosyl-inner core oligosaccharide lipid A + UDPglucose -> Glucosyl-glucosyl-galactosyl-glucosyl-inner core oligosaccharide lipid A + H+ + UDP | cytosol | - | WP_072825655.1 | -
HEPT4: Heptosyltransferase IV (LPS core synthesis) | ADP-L-glycero-D-manno-heptose + Glucosyl-glucosyl-galactosyl-glucosyl-inner core oligosaccharide lipid A -> ADP + Core oligosaccharide lipid A + H+ | cytosol | 2.4.1.56 | - | -
COLIPAabcpp: Core oligosaccharide lipid A transport via ABC system (periplasm) | ATP [cytosol] + Core oligosaccharide lipid A [cytosol] + H2O [cytosol] -> ADP [cytosol] + H+ [cytosol] + Phosphate [cytosol] + Core oligosaccharide lipid A [periplasm] | several | - | WP_072817512.1 or WP_072822235.1 | -
LA4NTpp: 4-amino-4-deoxy-L-arabinotransferase (LPS lipid A modification, periplasmic face of membrane)) | Core oligosaccharide lipid A + Undecaprenyl phosphate-4-amino-4-deoxy-L-arabinose -> 4-Amino-4-deoxy-L-arabinose modified core oligosaccharide lipid A + Undecaprenyl phosphate | periplasm | - | WP_072826637.1 | -
ACOLIPAtex: Arabinose modified core oligosaccharide lipid A transport via vector (periplasm to extracellular) | 4-Amino-4-deoxy-L-arabinose modified core oligosaccharide lipid A [periplasm] -> 4-Amino-4-deoxy-L-arabinose modified core oligosaccharide lipid A [extracellular space] | several | - | - | -
LIPAabcpp: Lipid A transport via ABC system (periplasm) | ATP [cytosol] + H2O [cytosol] + KDO(2)-lipid (A) [cytosol] -> ADP [cytosol] + H+ [cytosol] + Phosphate [cytosol] + KDO(2)-lipid (A) [periplasm] | several | - | WP_072817512.1 or WP_072822235.1 | -
LIPAabctex: Lipid A transport via ABC system (periplasm to extracellular) | ATP [cytosol] + H2O [cytosol] + KDO(2)-lipid (A) [periplasm] -> ADP [cytosol] + H+ [cytosol] + Phosphate [cytosol] + KDO(2)-lipid (A) [extracellular space] | several | - | - | -
S7PI: Sedoheptulose 7-phosphate isomerase | Sedoheptulose 7-phosphate -> D-Glycero-D-manno-heptose 7-phosphate | cytosol | 5.3.1.28 | WP_072826427.1 | -
GMHEPK: D-glycero-D-manno-heptose 7-phosphate kinase | ATP + D-Glycero-D-manno-heptose 7-phosphate -> ADP + D-Glycero-D-manno-heptose 1,7-bisphosphate + H+ | cytosol | - | WP_072822242.1 | -
GMHEPPA: D-glycero-D-manno-heptose 1,7-bisphosphate phosphatase | D-Glycero-D-manno-heptose 1,7-bisphosphate + H2O -> D-Glycero-D-manno-heptose 1-phosphate + Phosphate | cytosol | - | WP_072822237.1 | -
GMHEPAT: D-glycero-D-manno-hepose 1-phosphate adenyltransferase | ATP + D-Glycero-D-manno-heptose 1-phosphate + H+ -> ADP-D-glycero-D-manno-heptose + Diphosphate | cytosol | 2.7.7.70 | WP_072822242.1 | -
AGMHE: ADP-D-glycero-D-manno-heptose epimerase | ADP-D-glycero-D-manno-heptose -> ADP-L-glycero-D-manno-heptose | cytosol | 5.1.3.20 | WP_072822240.1 | -
UDPGDC: UDP-glucuronate C-4'' decarboxylase | NAD+ + UDP-D-glucuronate -> CO2 + NADH + UDP-4-keto-pyranose | cytosol | 1.1.1.305 | - | -
UDPKAAT: UDP-4''-ketopentose:UDP-4-amino-4-deoxy-L-arabinose aminotransferase | L-Glutamate + UDP-4-keto-pyranose <-> 2-Oxoglutarate + Uridine 5''-diphospho-{beta}-4-deoxy-4-amino-L-arabinose | cytosol | 2.6.1.87 | WP_072822060.1 | -
ULA4Ntppi: Transport (cytoplasm to periplasm) | Undecaprenyl phosphate-4-amino-4-deoxy-L-arabinose [cytosol] -> Undecaprenyl phosphate-4-amino-4-deoxy-L-arabinose [periplasm] | several | - | - | -